Menaquinone biosynthesis in Ottowia beijingensis

Class: Quinol/quinone metabolism. Proteins placed by automatic annotation (unreviewed entries).

Sub-pathway: menaquinol from 1,4-dihydroxy-2-naphthoate
Step 2 of 2: demethylmenaquinone methyltransferase (EC 2.1.1.163); 2-methoxy-6-polyprenyl-1,4-benzoquinol methylase (EC 2.1.1.201). Genes: ubiE (H0I39_13620, A0A853IYN3)
  a 2-demethylmenaquinol + S-adenosyl-L-methionine = a menaquinol + S-adenosyl-L-homocysteine + H(+) [RHEA:42640]
  a 2-methoxy-6-(all-trans-polyprenyl)benzene-1,4-diol + S-adenosyl-L-methionine = a 5-methoxy-2-methyl-3-(all-trans-polyprenyl)benzene-1,4-diol + S-adenosyl-L-homocysteine + H(+) [RHEA:28286]

Not placed at a step:
Member: 1,4-dihydroxy-2-naphthoyl-CoA synthase (EC 4.1.3.36). Genes: badI (H0I39_19195, A0A853IZL1)
  2-succinylbenzoyl-CoA + H(+) = 1,4-dihydroxy-2-naphthoyl-CoA + H2O [RHEA:26562]
